Organism: Filibacter tadaridae. Proteins placed by automatic annotation (unreviewed entries).

Sub-pathway: glycine from L-serine
Step 1 of 1: glycine hydroxymethyltransferase (EC 2.1.2.1). Genes: glyA (FILTAD_00356, A0A3P5WJ22)
  (6R)-5,10-methylene-5,6,7,8-tetrahydrofolate + glycine + H2O = (6S)-5,6,7,8-tetrahydrofolate + L-serine [RHEA:15481]

Pathway: glycine biosynthesis (amino-acid biosynthesis) in Filibacter tadaridae.
